A KEGG organism pathway
Organism: Gracilinanus agilis (agile gracile opossum) (Eukaryotes > Animals > Mammals > Didelphimorphia)
Projected from a reference pathway through KEGG orthologs, so not all of it need apply to this organism.

## Interactions and regulation (reference wiring, genes placed by orthology)
* 123245866 [FCGR3] activates SYK.
* SYK activates MAP3K7.
* MAP3K7 activates MAP2K1/MAP2K2 by phosphorylation.
* MAP2K1/MAP2K2 activates MAPK3/MAPK1 by phosphorylation.
* MAPK3/MAPK1 indirectly activates the complex of CYBB + 123233242 [CYBA] + NCF1 + NCF2 + RAC1/RAC2 + NCF4.
* The complex of CYBB + 123233242 [CYBA] + NCF1 + NCF2 + RAC1/RAC2 + NCF4 activates Hydrogen peroxide/Superoxide.
* Hydrogen peroxide/Superoxide indirectly activates 123232212 [ELANE].
* 123232212 [ELANE] changes state to 123232212 [ELANE].
* RAF1 activates MAP2K1/MAP2K2 by phosphorylation.
* TLR7/TLR8 indirectly activates the complex of CYBB + 123233242 [CYBA] + NCF1 + NCF2 + RAC1/RAC2 + NCF4.
* 12-O-Tetradecanoylphorbol 13-acetate indirectly activates PRKCA group (PRKCA, PRKCB, 123254168 [PRKCG], 123255143 [PRKCG]).
* PRKCA group activates ATG7.
* PRKCA group indirectly activates the complex of CYBB + 123233242 [CYBA] + NCF1 + NCF2 + RAC1/RAC2 + NCF4.
* SRC activates ITGB2 group (ITGB2, 123231277 [ITGAM], 123231279 [ITGAM], 123250500 [ITGAM]), ITGAL/ITGB2, 123231277 [ITGAM]/123231279 [ITGAM]/123250500 [ITGAM] and C5AR1.
* ITGAL/ITGB2 binds SYK.
* SYK activates PLCB1 group (PLCB1, PLCB2, PLCB4, PLCB3, PLCG1, PLCG2) and PIK3CD group (PIK3CD, PIK3CB, PIK3CA, PIK3R1, 123256513 [PIK3R1_2_3], 123256515 [PIK3R1_2_3]).
* SYK indirectly activates MAPK3/MAPK1.
* PLCB1 group activates Diacylglycerol and D-myo-Inositol 1,4,5-trisphosphate.
* Diacylglycerol activates PRKCA group.
* PIK3CD group activates Phosphatidylinositol-3,4,5-trisphosphate.
* Phosphatidylinositol-3,4,5-trisphosphate activates AKT1/AKT2/AKT3 and NFKB1/RELA.
* AKT1/AKT2/AKT3 indirectly activates MTOR.
* MTOR indirectly activates ATG7.
* ITGB2 group binds SYK.
* C5AR1 binds SYK.
* C5AR1 indirectly activates Calcium cation.
* Calcium cation indirectly activates 123240985 [PADI4].
* 123240985 [PADI4] changes state to 123240985 [PADI4].
* 123231277 [ITGAM]/123231279 [ITGAM]/123250500 [ITGAM] binds SYK.
* 123231277 [ITGAM]/123231279 [ITGAM]/123250500 [ITGAM] indirectly activates Calcium cation.
* VDAC1 group (VDAC1, VDAC2, VDAC3, SLC25A6, SLC25A4, SLC25A31, PPIF, 123239067 [PPIF]) indirectly activates Hydrogen peroxide/Superoxide.
* MPO/123246781 [MPO] changes state to MPO/123246781 [MPO].
* beta-D-Glucan activates ITGB2 group and ITGAL/ITGB2.
* Mannan activates ITGB2 group and ITGAL/ITGB2.
* C5 activates C5AR1.
* Lipopolysaccharide activates TLR2 and TLR4.
* TLR4 indirectly activates MAPK13 group (MAPK13, MAPK14, MAPK11, MAPK12).
* TLR2 indirectly activates MAPK3/MAPK1.
* The complex of ITGA2B + ITGB3 binds FGA/FGB/FGG.
* FGA/FGB/FGG binds ITGB2 group.
* HMGB1 group (HMGB1, 123235362 [HMGB1], 123236344 [HMGB1], 123238035 [HMGB1], 123241710 [HMGB1]) activates TLR2 and TLR4.
* VWF binds ITGB2 group.
* 123239006 [CASP4] activates GSDMD.
* SELP activates SELPLG.
* HMGB1 group activates AGER.
* 123239007 [CASP1]/123241350 [CASP1] activates GSDMD.

## Genes
* PIK3CD (123240288): phosphatidylinositol 4,5-bisphosphate 3-kinase catalytic subunit delta isoform [K00922; EC 2.7.1.153]
* PIK3CB (123242322): phosphatidylinositol 4,5-bisphosphate 3-kinase catalytic subunit beta isoform isoform X1 [K00922; EC 2.7.1.153]
* PIK3CA (123242831): phosphatidylinositol 4,5-bisphosphate 3-kinase catalytic subunit alpha isoform [K00922; EC 2.7.1.153]
* PLCG1 (123237416): 1-phosphatidylinositol 4,5-bisphosphate phosphodiesterase gamma-1 isoform X1 [K01116; EC 3.1.4.11]
* 123232212: neutrophil elastase-like [K01327; EC 3.4.21.37]
* 123239007: caspase-1-like [K01370; EC 3.4.22.36]
* 123241350: caspase-1-like [K01370; EC 3.4.22.36]
* NFKB1 (123252239): nuclear factor NF-kappa-B p105 subunit [K02580]
* PIK3R1 (123236876): phosphatidylinositol 3-kinase regulatory subunit alpha isoform X1 [K02649]
* 123256513: phosphoinositide-3-kinase regulatory subunit alpha/beta/delta [K02649]
* 123256515: phosphoinositide-3-kinase regulatory subunit alpha/beta/delta [K02649]
* PRKCA (123245333): protein kinase C alpha type isoform X1 [K02677; EC 2.7.11.13]
* VWF (123248925): von Willebrand factor [K03900]
* FGA (123251641): fibrinogen alpha chain [K03903]
* FGB (123251049): fibrinogen beta chain isoform X1 [K03904]
* FGG (123251024): fibrinogen gamma chain isoform X1 [K03905]
* C5 (123233712): complement component 5 [K03994]
* C5AR1 (123240871): C5a anaphylatoxin chemotactic receptor 1 [K04010]
* RAF1 (123239466): RAF proto-oncogene serine/threonine-protein kinase isoform X1 [K04366; EC 2.7.11.1]
* MAP2K1 (123238040): dual specificity mitogen-activated protein kinase kinase 1 [K04368; EC 2.7.12.2]
* MAP2K2 (123243007): dual specificity mitogen-activated protein kinase kinase 2 [K04369; EC 2.7.12.2]
* MAPK3 (123230857): mitogen-activated protein kinase 3 [K04371; EC 2.7.11.24]
* MAPK1 (123245714): mitogen-activated protein kinase 1 isoform X1 [K04371; EC 2.7.11.24]
* RAC1 (123234292): ras-related C3 botulinum toxin substrate 1 isoform X1 [K04392]
* 123239006: caspase-13-like [K04394; EC 3.4.22.57, 3.4.22.64]
* MAP3K7 (123247552): mitogen-activated protein kinase kinase kinase 7 isoform X1 [K04427; EC 2.7.11.25]
* MAPK13 (123243860): mitogen-activated protein kinase 13 [K04441; EC 2.7.11.24]
* MAPK14 (123245414): mitogen-activated protein kinase 14 isoform X1 [K04441; EC 2.7.11.24]
* MAPK11 (123248655): mitogen-activated protein kinase 11 isoform X1 [K04441; EC 2.7.11.24]
* MAPK12 (123250672): mitogen-activated protein kinase 12 isoform X1 [K04441; EC 2.7.11.24]
* AKT1 (123237620): RAC-alpha serine/threonine-protein kinase [K04456; EC 2.7.11.1]
* AKT2 (123242998): RAC-beta serine/threonine-protein kinase isoform X1 [K04456; EC 2.7.11.1]
* AKT3 (123247425): RAC-gamma serine/threonine-protein kinase [K04456; EC 2.7.11.1]
* RELA (123251290): transcription factor p65 isoform X1 [K04735]
* CLCN4 (123242552): H(+)/Cl(-) exchange transporter 4 isoform X1 [K05012]
* CLCN3 (123252073): H(+)/Cl(-) exchange transporter 3 isoform X1 [K05012]
* CLCN5 (123253842): H(+)/Cl(-) exchange transporter 5 isoform X1 [K05012]
* TLR7 (123239684): toll-like receptor 7 [K05404]
* 123232980: actin, cytoplasmic type 5 [K05692]
* ACTB (123233915): actin, cytoplasmic 1 [K05692]
* 123234757: actin, cytoplasmic 1-like isoform X1 [K05692]
* 123234907: actin, cytoplasmic 1-like [K05692]
* 123242607: actin, cytoplasmic 2-like isoform X1 [K05692]
* 123243855: actin, cytoplasmic 2-like isoform X1 [K05692]
* 123243954: actin, cytoplasmic 2 isoform X1 [K05692]
* 123244269: actin, cytoplasmic 1-like isoform X1 [K05692]
* ACTG1 (123244479): actin, cytoplasmic 2 [K05692]
* 123247581: actin, cytoplasmic 1-like isoform X1 [K05692]
* 123251262: LOW QUALITY PROTEIN: actin-like [K05692]
* SRC (123237408): proto-oncogene tyrosine-protein kinase Src isoform X1 [K05704; EC 2.7.10.2]
* ITGAL (123249604): LOW QUALITY PROTEIN: integrin alpha-L [K05718]
* SYK (123251014): tyrosine-protein kinase SYK [K05855; EC 2.7.10.2]
* PLCB1 (123233371): 1-phosphatidylinositol 4,5-bisphosphate phosphodiesterase beta-1 [K05858; EC 3.1.4.11]
* PLCB2 (123234085): 1-phosphatidylinositol 4,5-bisphosphate phosphodiesterase beta-2 [K05858; EC 3.1.4.11]
* PLCB4 (123236899): 1-phosphatidylinositol 4,5-bisphosphate phosphodiesterase beta-4 isoform X1 [K05858; EC 3.1.4.11]
* PLCB3 (123252777): 1-phosphatidylinositol 4,5-bisphosphate phosphodiesterase beta-3 [K05858; EC 3.1.4.11]
* PLCG2 (123237042): 1-phosphatidylinositol 4,5-bisphosphate phosphodiesterase gamma-2 [K05859; EC 3.1.4.11]
* VDAC1 (123237635): voltage-dependent anion-selective channel protein 1 isoform X1 [K05862]
* SLC25A6 (123242567): ADP/ATP translocase 3 [K05863]
* SLC25A4 (123251663): ADP/ATP translocase 1 [K05863]
* SLC25A31 (123251756): ADP/ATP translocase 4 [K05863]
* HDAC1 (123240434): histone deacetylase 1 [K06067; EC 3.5.1.98]
* HDAC2 (123247757): histone deacetylase 2 [K06067; EC 3.5.1.98]
* 123256336: LOW QUALITY PROTEIN: histone deacetylase 1-like [K06067; EC 3.5.1.98]
* 123231277: integrin alpha-M-like [K06461]
* 123231279: integrin alpha-X-like [K06461]
* 123250500: integrin alpha-D-like [K06461]
* 123245866: LOW QUALITY PROTEIN: low affinity immunoglobulin gamma Fc region receptor III-B-like [K06463]
* ITGB2 (123247645): integrin beta-2 [K06464]
* ITGA2B (123244043): integrin alpha-IIb [K06476]
* ITGB3 (123246193): integrin beta-3 [K06493]
* SELP (123245890): P-selectin [K06496]
* SELPLG (123256903): P-selectin glycoprotein ligand 1 [K06544]
* MTOR (123240305): serine/threonine-protein kinase mTOR [K07203; EC 2.7.11.1]
* RAC2 (123250082): ras-related C3 botulinum toxin substrate 2 [K07860]
* 123233242: cytochrome b-245, alpha polypeptide [K08009]
* NCF2 (123247741): neutrophil cytosol factor 2 isoform X1 [K08010]
* NCF1 (123255525): neutrophil cytosol factor 1 [K08011]
* NCF4 (123249253): neutrophil cytosol factor 4 [K08012]
* ATG7 (123238703): ubiquitin-like modifier-activating enzyme ATG7 [K08337]
* PPIF (123238286): peptidyl-prolyl cis-trans isomerase F, mitochondrial [K09565; EC 5.2.1.8]
* 123239067: peptidyl-prolyl cis-trans isomerase F, mitochondrial-like [K09565; EC 5.2.1.8]
* AQP9 (123236112): aquaporin-9 [K09877]
* TLR2 (123251496): toll-like receptor 2 isoform X1 [K10159]
* TLR4 (123235393): toll-like receptor 4 [K10160]
* TLR8 (123239683): toll-like receptor 8 [K10170]
* MPO (123246127): myeloperoxidase [K10789; EC 1.11.2.2]
* 123246781: myeloperoxidase-like [K10789; EC 1.11.2.2]
* 123235362: high mobility group protein B1-like [K10802]
* 123236344: high mobility group protein B1-like isoform X1 [K10802]
* 123238035: high mobility group protein B1-like [K10802]
* HMGB1 (123240589): high mobility group protein B1 [K10802]
* 123241710: high mobility group protein B1-like [K10802]
* 123230726: histone H2A type 2-B [K11251]
* 123230749: histone H2A-beta, sperm-like [K11251]
* 123230750: histone H2A-beta, sperm-like [K11251]
* 123234394: core histone macro-H2A.2 [K11251]
* 123235020: histone H2A.V [K11251]
* 123237645: core histone macro-H2A.1 isoform X1 [K11251]
* 123241750: histone H2A-beta, sperm-like [K11251]
* 123242112: histone H2AX [K11251]
* 123243895: histone H2A type 1 [K11251]
* 123243897: histone H2A type 1 [K11251]
* 123243898: histone H2A type 1-F [K11251]
* 123243905: histone H2A type 1-J [K11251]
* 123244240: histone H2B type 2-E-like [K11251]
* 123244242: histone H2A type 2-C [K11251]
* 123253100: histone H2A.Z [K11251]
* 123256719: histone H2A type 1-D-like [K11251]
* 123243899: histone H2B type 1-M [K11252]
* 123243900: histone H2B type 2-E-like [K11252]
* 123246273: histone H2B.1, sperm-like [K11252]
* 123247257: histone H2B type 1-C/E/F/G/I-like [K11252]
* 123251479: histone H2B-like [K11252]
* 123256193: histone H2B type 2-E [K11252]
* 123256718: histone H2B type 1-M [K11252]
* 123243892: histone H3 isoform X1 [K11253]
* 123243904: histone H3-like [K11253]
* 123244239: histone H3-like centromeric protein cid [K11253]
* 123245359: histone H3.3A [K11253]
* 123245360: histone H3.3A [K11253]
* 123246288: uncharacterized protein LOC123246288 [K11253]
* 123246289: histone H3-like centromeric protein CSE4 [K11253]
* 123247139: histone H3.3A-like [K11253]
* 123254370: histone H3.3A-like [K11253]
* 123256192: histone H3 [K11253]
* 123244936: histone H4 [K11254]
* HAT1 (123239253): histone acetyltransferase type B catalytic subunit [K11303; EC 2.3.1.48]
* HDAC3 (123236266): histone deacetylase 3 isoform X1 [K11404; EC 3.5.1.98]
* HDAC8 (123242674): histone deacetylase 8 isoform X1 [K11405; EC 3.5.1.98]
* HDAC4 (123246923): histone deacetylase 4 [K11406; EC 3.5.1.98]
* HDAC5 (123247168): histone deacetylase 5 [K11406; EC 3.5.1.98]
* HDAC6 (123253924): histone deacetylase 6 isoform X1 [K11407; EC 3.5.1.98]
* HDAC7 (123250349): histone deacetylase 7 isoform X1 [K11408; EC 3.5.1.98]
* HDAC9 (123250558): histone deacetylase 9 isoform X1 [K11409; EC 3.5.1.98]
* HDAC11 (123247393): histone deacetylase 11 [K11418; EC 3.5.1.98]
* 123230819: cathelicidin-4-like [K13916]
* 123247983: cathelicidin-6-like [K13916]
* 123248006: antibacterial peptide PMAP-36-like [K13916]
* VDAC2 (123232936): voltage-dependent anion-selective channel protein 2 [K15040]
* VDAC3 (123236979): voltage-dependent anion-selective channel protein 3 isoform X1 [K15041]
* HDAC10 (123250678): polyamine deacetylase HDAC10 isoform X1 [K18671; EC 3.5.1.98]
* PRKCB (123231861): protein kinase C beta type isoform X1 [K19662; EC 2.7.11.13]
* 123254168: protein kinase C gamma type-like [K19663; EC 2.7.11.13]
* 123255143: protein kinase C gamma type-like [K19663; EC 2.7.11.13]
* AGER (123243879): advanced glycosylation end product-specific receptor isoform X1 [K19722]
* GSDMD (123255871): gasdermin-D [K20917]
* CYBB (123241617): NADPH oxidase 2 [K21421; EC 1.-.-.-]
* 123240985: protein-arginine deiminase type-4-like [K24669; EC 3.5.3.15]

This pathway is Neutrophil extracellular trap formation - Gracilinanus agilis (agile gracile opossum).
KEGG pathway gas04613
Class: Organismal Systems > Immune system

Neutrophils play a central role in innate immune defense. One of the mechanisms of neutrophil action is the formation of neutrophil extracellular traps (NETs), the extracellular structures composed of chromatin coated with histones, proteases and granular and cytosolic proteins that help catch and kill microorganisms. NETs are formed by a process known as "NETosis" that can be triggered by microorganisms and endogenous stimuli, such as damage-associated molecular patterns and immune complexes, and involves activation in most cases of nicotinamide adenine dinucleotide phosphate (NADPH)-oxidase, which produces reactive oxygen species (ROS). Recent study has reported that there are two different mechanisms of NETosis, including a lytic NETosis and a vital NETosis. Lytic NETosis begins with nuclear delobulation and the disassembly of the nuclear envelope and continues with loss of cellular polarization, chromatin decondensation and plasma membrane rupture. Vital NETosis can occur independently of cell death and involves the secreted expulsion of nuclear chromatin that is accompanied by the release of granule proteins through degranulation.
